Pathway: Riboflavin metabolism - Streptomyces coralus
KEGG pathway scoa00740
Organism: Streptomyces coralus (Prokaryotes > Bacteria > Actinomycetota > Streptomyces)
Projected from a reference pathway through KEGG orthologs, so not all of it need apply to this organism.
Class: Metabolism > Metabolism of cofactors and vitamins

Riboflavin biosynthesis, plants and bacteria, GTP => riboflavin/FMN/FAD (module M00125, partly present):
Step 1: GTP => 2,5-Diamino-6-(5-phospho-D-ribosylamino)pyrimidin-4(3H)-one. GTP + 4 H2O <=> Formate + 2,5-Diamino-6-(5-phospho-D-ribosylamino)pyrimidin-4(3H)-one + 2 Orthophosphate (R00425, EC 3.5.4.25). Catalysed by GTP cyclohydrolase II: ribA (QU709_05985), ribA (QU709_22295); 3,4-dihydroxy 2-butanone 4-phosphate synthase / GTP cyclohydrolase II: QU709_36510.
Step 2: 2,5-Diamino-6-(5-phospho-D-ribosylamino)pyrimidin-4(3H)-one => 5-Amino-6-(5'-phosphoribosylamino)uracil. Reaction R03459. No gene is listed for this step.
Step 3: 5-Amino-6-(5'-phosphoribosylamino)uracil => 5-Amino-6-(5'-phospho-D-ribitylamino)uracil. Reaction R03458. No gene is listed for this step.
Step 4: 5-Amino-6-(5'-phospho-D-ribitylamino)uracil => 5-Amino-6-(1-D-ribitylamino)uracil. 5-Amino-6-(5'-phospho-D-ribitylamino)uracil + H2O <=> 5-Amino-6-(1-D-ribitylamino)uracil + Orthophosphate (R07280, EC 3.1.3.104). Catalysed by FMN hydrolase / 5-amino-6-(5-phospho-D-ribitylamino)uracil phosphatase: QU709_20045.
Step 5: New starting compound: D-Ribulose 5-phosphate => L-3,4-Dihydroxybutan-2-one 4-phosphate. D-Ribulose 5-phosphate <=> L-3,4-Dihydroxybutan-2-one 4-phosphate + Formate (R07281, EC 4.1.99.12). Catalysed by 3,4-dihydroxy 2-butanone 4-phosphate synthase / GTP cyclohydrolase II: QU709_36510.
Step 6: 5-Amino-6-(1-D-ribitylamino)uracil + L-3,4-Dihydroxybutan-2-one 4-phosphate => 6,7-Dimethyl-8-(D-ribityl)lumazine. 5-Amino-6-(1-D-ribitylamino)uracil + L-3,4-Dihydroxybutan-2-one 4-phosphate <=> 6,7-Dimethyl-8-(D-ribityl)lumazine + 2 H2O + Orthophosphate (R04457, EC 2.5.1.78). Catalysed by 6,7-dimethyl-8-ribityllumazine synthase: ribH (QU709_36515).
Step 7: 6,7-Dimethyl-8-(D-ribityl)lumazine => Riboflavin. 2 6,7-Dimethyl-8-(D-ribityl)lumazine <=> Riboflavin + 5-Amino-6-(1-D-ribitylamino)uracil (R00066, EC 2.5.1.9). Catalysed by riboflavin synthase: QU709_36500.
Step 8: Riboflavin => FMN. ATP + Riboflavin <=> ADP + FMN (R00549, EC 2.7.1.26). Catalysed by riboflavin kinase / FMN adenylyltransferase: QU709_10825.
Step 9: FMN => FAD. ATP + FMN <=> Diphosphate + FAD (R00161, EC 2.7.7.2). Catalysed by riboflavin kinase / FMN adenylyltransferase: QU709_10825.

Further reactions:
FMN => Riboflavin. FMN + H2O <=> Riboflavin + Orthophosphate (R00548, EC 3.1.3.102). Catalysed by FMN hydrolase / 5-amino-6-(5-phospho-D-ribitylamino)uracil phosphatase: QU709_20045.
Dimethylallyl phosphate + Reduced FMN => Prenylated FMNH2. Dimethylallyl phosphate + Reduced FMN <=> Prenylated FMNH2 + Orthophosphate (R11225, EC 2.5.1.129). Catalysed by flavin prenyltransferase: QU709_17305.
FMN => Reduced FMN. Reduced FMN + NADP+ <=> FMN + NADPH + H+ (R05706, EC 1.5.1.38). Catalysed by FMN reductase: QU709_17655, QU709_29965, QU709_38965, ssuE (QU709_42985).
